# Secondary metabolism > terpenoids > mevalonate pathway > isopentenyl diphosphate isomerase

Organism: Fragaria vesca
Source: MapMan bin assignment (PLAZA 5.0)

Genes assigned to this bin (1):
- FvH4_6g00470

Identifier: 9.1.1.7
Parent bin: Secondary metabolism > terpenoids > mevalonate pathway
